Organism: Secundilactobacillus odoratitofui DSM 19909 = JCM 15043. Proteins placed by automatic annotation (unreviewed entries).

Sub-pathway: D-ribose 5-phosphate from beta-D-ribopyranose
Step 1 of 2: D-ribose pyranase (EC 5.4.99.62). Genes: rbsD (FD04_GL000633, A0A0R1LTY2)
  beta-D-ribopyranose = beta-D-ribofuranose [RHEA:25432]
Step 2 of 2: ribokinase (EC 2.7.1.15). Genes: rbsK (FD04_GL000617, A0A0R1M1C2)
  D-ribose + ATP = D-ribose 5-phosphate + ADP + H(+) [RHEA:13697]

Pathway: D-ribose degradation (carbohydrate metabolism) in Secundilactobacillus odoratitofui DSM 19909 = JCM 15043.
